Chorismate biosynthesis in Syntrophotalea acetylenica

Class: Metabolic intermediate biosynthesis. Proteins placed by automatic annotation (unreviewed entries).

Sub-pathway: chorismate from D-erythrose 4-phosphate and phosphoenolpyruvate
Step 1 of 7: 3-deoxy-7-phosphoheptulonate synthase (EC 2.5.1.54). Genes: A7E75_04010 (A0A1L3GE99)
  D-erythrose 4-phosphate + phosphoenolpyruvate + H2O = 7-phospho-2-dehydro-3-deoxy-D-arabino-heptonate + phosphate [RHEA:14717]
Step 2 of 7: 3-dehydroquinate synthase (EC 4.2.3.4). Genes: aroB (A7E75_10555, A0A1L3GHK6)
  7-phospho-2-dehydro-3-deoxy-D-arabino-heptonate = 3-dehydroquinate + phosphate [RHEA:21968]
Step 3 of 7: 3-dehydroquinate dehydratase (EC 4.2.1.10). Genes: aroQ (A7E75_10320, A0A1L3GK46)
  3-dehydroquinate = 3-dehydroshikimate + H2O [RHEA:21096]
Step 4 of 7: shikimate dehydrogenase (NADP(+)) (EC 1.1.1.25). Genes: aroE (A7E75_10465, A0A1L3GHH7)
  shikimate + NADP(+) = 3-dehydroshikimate + NADPH + H(+) [RHEA:17737]
Step 5 of 7: shikimate kinase (EC 2.7.1.71). Genes: aroK (A7E75_12380, A0A1L3GIF0)
  shikimate + ATP = 3-phosphoshikimate + ADP + H(+) [RHEA:13121]
Step 6 of 7: 3-phosphoshikimate 1-carboxyvinyltransferase (EC 2.5.1.19). Genes: aroA (A7E75_14145, A0A1L3GK27)
  3-phosphoshikimate + phosphoenolpyruvate = 5-O-(1-carboxyvinyl)-3-phosphoshikimate + phosphate [RHEA:21256]
Step 7 of 7: chorismate synthase (EC 4.2.3.5). Genes: aroC (A7E75_10550, A0A1L3GHN1)
  5-O-(1-carboxyvinyl)-3-phosphoshikimate = chorismate + phosphate [RHEA:21020]
